Organism: Thermochromatium tepidum ATCC 43061. Proteins placed by automatic annotation (unreviewed entries).

Sub-pathway: (S)-dihydroorotate from bicarbonate
Step 1 of 3: carbamoyl-phosphate synthase (glutamine-hydrolyzing) (EC 6.3.5.5); glutaminase (EC 3.5.1.2). Genes: carA (E6P07_04885, A0A6I6DXU7)
  hydrogencarbonate + L-glutamine + 2 ATP + H2O = carbamoyl phosphate + L-glutamate + 2 ADP + phosphate + 2 H(+) [RHEA:18633]
  L-glutamine + H2O = L-glutamate + NH4(+) [RHEA:15889]
Step 1 of 3: carbamoyl-phosphate synthase (glutamine-hydrolyzing) (EC 6.3.5.5); carbamoyl-phosphate synthase (ammonia) (EC 6.3.4.16). Genes: carB (E6P07_04890, A0A6I6E0B6)
  hydrogencarbonate + L-glutamine + 2 ATP + H2O = carbamoyl phosphate + L-glutamate + 2 ADP + phosphate + 2 H(+) [RHEA:18633]
  hydrogencarbonate + NH4(+) + 2 ATP = carbamoyl phosphate + 2 ADP + phosphate + 2 H(+) [RHEA:18029]
Step 2 of 3: aspartate carbamoyltransferase (EC 2.1.3.2). Genes: pyrB (E6P07_02640, A0A6I6EF33)
  carbamoyl phosphate + L-aspartate = N-carbamoyl-L-aspartate + phosphate + H(+) [RHEA:20013]
Step 3 of 3: dihydroorotase (EC 3.5.2.3). Genes: pyrC (E6P07_05330, A0A6I6EGK7)
  (S)-dihydroorotate + H2O = N-carbamoyl-L-aspartate + H(+) [RHEA:24296]

Sub-pathway: orotate from (S)-dihydroorotate (quinone route)
Step 1 of 1: dihydroorotate dehydrogenase (quinone) (EC 1.3.5.2). Genes: pyrD (E6P07_12945, A0A6I6E1H6)
  (S)-dihydroorotate + a quinone = orotate + a quinol [RHEA:30187]

Sub-pathway: UMP from orotate
Step 1 of 2: orotate phosphoribosyltransferase (EC 2.4.2.10). Genes: pyrE (E6P07_02465, A0A6I6E9I2)
  orotidine 5'-phosphate + diphosphate = orotate + 5-phospho-alpha-D-ribose 1-diphosphate [RHEA:10380]
Step 2 of 2: orotidine-5'-phosphate decarboxylase (EC 4.1.1.23). Genes: pyrF (E6P07_00480, A0A6I6E9I0)
  orotidine 5'-phosphate + H(+) = UMP + CO2 [RHEA:11596]

Not placed at a step:
Other members. Genes: E6P07_12915 (A0A6I6EEY0)

Pathway: UMP biosynthesis via de novo pathway (pyrimidine metabolism) in Thermochromatium tepidum ATCC 43061.
